# Biosynthesis of various other secondary metabolites - Penicillium digitatum
KEGG pathway pdp00997
Organism: Penicillium digitatum (Eukaryotes > Fungi > Ascomycetes > Eurotiomycetes)
Projected from a reference pathway through KEGG orthologs, so not all of it need apply to this organism.
Class: Metabolism > Biosynthesis of other secondary metabolites

[Fumiquinazoline biosynthesis, tryptophan + alanine + anthranilate => fumiquinazoline (module M00901, complete in this genome)]
1. L-Tryptophan + Anthranilate + L-Alanine => Fumiquinazoline F. Anthranilate + L-Tryptophan + L-Alanine + 3 ATP <=> Fumiquinazoline F + 3 AMP + 3 Diphosphate + H2O (R12417, EC 6.3.2.-). Catalysed by fumiquinazoline F synthetase: PDIP_40000.
2. Fumiquinazoline F => Fumiquinazoline F-indoline-2',3'-diol. Fumiquinazoline F + 3 [Reduced NADPH---hemoprotein reductase] + 2 Oxygen <=> Fumiquinazoline F-indoline-2',3'-diol + 3 [Oxidized NADPH---hemoprotein reductase] + 2 H2O (R12418, EC 1.14.14.-). Catalysed by fumiquinazoline F monooxygenase: PDIP_39990.
3. Fumiquinazoline F-indoline-2',3'-diol => Fumiquinazoline A. Fumiquinazoline F-indoline-2',3'-diol + L-Alanine + ATP <=> Fumiquinazoline A + AMP + Diphosphate + H2O (R12419, EC 6.3.2.-). Catalysed by fumiquinazoline A synthase: PDIP_39920.
4. Fumiquinazoline A => Fumiquinazoline C. Fumiquinazoline A + Oxygen <=> Fumiquinazoline C + Hydrogen peroxide (R12420, EC 1.5.3.-). Catalysed by fumiquinazoline A oxidase: PDIP_39980.
5. Fumiquinazoline C <=> Fumiquinazoline D (R12421). Non-enzymatic.

[Modules complete in this genome]
  Fumiquinazoline biosynthesis, tryptophan + alanine + anthranilate => fumiquinazoline (M00901)
